Pathway: Mismatch repair - Planococcus liqunii
KEGG pathway pliq03430
Organism: Planococcus liqunii (Prokaryotes > Bacteria > Bacilli > Planococcus)
Projected from a reference pathway through KEGG orthologs, so not all of it need apply to this organism.
Only part of this genome's gene assignments is listed here.
Class: Genetic Information Processing > Replication and repair

DNA mismatch repair (MMR) is a highly conserved biological pathway that plays a key role in maintaining genomic stability. MMR corrects DNA mismatches generated during DNA replication, thereby preventing mutations from becoming permanent in dividing cells. MMR also suppresses homologous recombination and was recently shown to play a role in DNA damage signaling. Defects in MMR are associated with genome-wide instability, predisposition to certain types of cancer including HNPCC, resistance to certain chemotherapeutic agents, and abnormalities in meiosis and sterility in mammalian systems. The Escherichia coli MMR pathway has been extensively studied and is well characterized. In E. coli, the mismatch-activated MutS-MutL-ATP complex licenses MutH to incise the nearest unmethylated GATC sequence. UvrD and an exonuclease generate a gap. This gap is filled by pol III and DNA ligase. The GATC sites are then methylated by Dam. Several human MMR proteins have been identified based on their homology to E. coli MMR proteins. These include human homologs of MutS and MutL. Although E. coli MutS and MutL proteins are homodimers, human MutS and MutL homologs are heterodimers. The role of hemimethylated dGATC sites as a signal for strand discrimination is not conserved from E. coli to human. Human MMR is presumed to be nick-directed in vivo, and is thought to discriminate daughter and template strands using a strand-specific nick.

Genes:
- ligA (QWY22_05105): (GenBank) NAD-dependent DNA ligase LigA [K01972; EC 6.5.1.2]
- dnaE (QWY22_07300): (GenBank) DNA polymerase III subunit alpha [K02337; EC 2.7.7.7]
- dnaN (QWY22_00010): (GenBank) DNA polymerase III subunit beta [K02338; EC 2.7.7.7]
- holA (QWY22_08165): (GenBank) DNA polymerase III subunit delta [K02340; EC 2.7.7.7]
- holB (QWY22_00175): (GenBank) DNA polymerase III subunit delta' [K02341; EC 2.7.7.7]
- QWY22_03295: 3'-5' exonuclease [K02342; EC 2.7.7.7]
- dnaX (QWY22_00120): (GenBank) DNA polymerase III subunit gamma\/tau [K02343; EC 2.7.7.7]
- ssb (QWY22_15450): single-strand DNA-binding protein [K03111]
- ssb (QWY22_19460): single-strand DNA-binding protein [K03111]
- mutS (QWY22_12430): DNA mismatch repair protein MutS [K03555]
- mutL (QWY22_12425): DNA mismatch repair protein MutL [K03572]
- xseA (QWY22_08565): (GenBank) exodeoxyribonuclease VII large subunit [K03601; EC 3.1.11.6]
- xseB (QWY22_08570): (GenBank) exodeoxyribonuclease VII small subunit [K03602; EC 3.1.11.6]
- pcrA (QWY22_05100): (GenBank) DNA helicase PcrA [K03657; EC 5.6.2.4]
- QWY22_16325: ATP-dependent helicase [K03657; EC 5.6.2.4]
- helD (QWY22_18230): (GenBank) RNA polymerase recycling motor HelD [K03657; EC 5.6.2.4]
- QWY22_12595: PolC-type DNA polymerase III [K03763; EC 2.7.7.7]
- recJ (QWY22_07950): single-stranded-DNA-specific exonuclease [K07462; EC 3.1.-.-]
